Organism: Zea mays CML277
Source: MaizeGDB_E2P2_CML277 E2P2 pathway table (computationally predicted pathway/genome database)

Steps:
1. S-adenosyl-L-methionine + an L-histidine-[translation elongation factor 2] => a 2-[(3S)-3-amino-3-carboxypropyl]-L-histidine-[translation elongation factor 2] + S-methyl-5'-thioadenosine + H+ (EC 2.5.1.108)
   enzyme: 2-(3-amino-3-carboxypropyl)histidine synthase, encoded by Zm00024ab065020, Zm00024ab263310, Zm00024ab280000, Zm00024ab397180
2. 4 S-adenosyl-L-methionine + a 2-[(3S)-3-amino-3-carboxypropyl]-L-histidine-[translation elongation factor 2] => a diphthine methyl ester-[translation elongation factor 2] + 4 S-adenosyl-L-homocysteine + 3 H+ (EC 2.1.1.314)
   enzyme: diphthine methyl ester synthase, encoded by Zm00024ab017690
3. a diphthine methyl ester-[translation elongation factor 2] + H2O => a diphthine-[translation elongation factor 2] + methanol + H+ (EC 3.1.1.97)
   enzyme: methylated diphthine methylhydrolase, encoded by Zm00024ab436410
4. a diphthine-[translation elongation factor 2] + ammonium + ATP => H+ + a diphthamide-[translation elongation factor 2] + AMP + diphosphate (EC 6.3.1.14)
   enzyme: diphthine--ammonia ligase, encoded by Zm00024ab263000

Genes (7): Zm00024ab065020, Zm00024ab263310, Zm00024ab280000, Zm00024ab397180, Zm00024ab017690, Zm00024ab436410, Zm00024ab263000

This is the pathway diphthamide biosynthesis II (eukaryotes)

Identifier: PWY-7546
Pathway class: Diphthamide Biosynthesis
Evidence in the reference record: computational
